Protein biosynthesis > translation elongation > eEF5 poly-P/G elongation factor activity > regulatory eEF5 hypusination > deoxyhypusine synthase
Aquilegia oxysepala, MapMan bin assignment (PLAZA 5.0)

Identifier: 17.5.3.2.1
Parent bin: Protein biosynthesis > translation elongation > eEF5 poly-P/G elongation factor activity > regulatory eEF5 hypusination

Genes assigned to this bin (1):
- Aqoxy2G03855
